Pathway: Glycosphingolipid biosynthesis - ganglio series - Corylus avellana (European hazelnut)
KEGG pathway cave00604
Organism: Corylus avellana (European hazelnut) (Eukaryotes > Plants > Eudicots > Birch family)
Genes are placed on KEGG's reference pathway by orthology. The organism may not use every step.
Class: Metabolism > Glycan biosynthesis and metabolism

[Reactions]
  GM1 => GM2. GM1 + H2O <=> GM2 + D-Galactose (R06010, EC 3.2.1.23). Catalysed by beta-galactosidase: BGAL17 (132186570).
  GM2 => GM3. GM2 + H2O <=> GM3 + N-Acetyl-D-galactosamine (R06004, EC 3.2.1.52). Catalysed by hexosaminidase: HEXO3 (132165373), HEXO2 (132167497), HEXO1 (132186731).
